Histidine metabolism - Anaerostipes caccae
KEGG pathway acac00340
Organism: Anaerostipes caccae (Prokaryotes > Bacteria > Clostridia > Anaerostipes)
Genes are placed on KEGG's reference pathway by orthology. The organism may not use every step.
Class: Metabolism > Amino acid metabolism

## Histidine biosynthesis, PRPP => histidine (module M00026, complete in this genome)
Step 1: 5-Phospho-alpha-D-ribose 1-diphosphate <=> 1-(5-Phospho-D-ribosyl)-ATP. 1-(5-Phospho-D-ribosyl)-ATP + Diphosphate <=> ATP + 5-Phospho-alpha-D-ribose 1-diphosphate (R01071, EC 2.4.2.17). Catalysed by ATP phosphoribosyltransferase: EYQ97_09565; ATP phosphoribosyltransferase regulatory subunit: hisZ (EYQ97_09570).
Step 2: 1-(5-Phospho-D-ribosyl)-ATP => Phosphoribosyl-AMP. 1-(5-Phospho-D-ribosyl)-ATP + H2O <=> Phosphoribosyl-AMP + Diphosphate (R04035, EC 3.6.1.31). Catalysed by phosphoribosyl-AMP cyclohydrolase / phosphoribosyl-ATP pyrophosphohydrolase: EYQ97_09550.
Step 3: Phosphoribosyl-AMP => 5-(5-Phospho-D-ribosylaminoformimino)-1-(5-phosphoribosyl)-imidazole-4-carboxamide. Phosphoribosyl-AMP + H2O <=> 5-(5-Phospho-D-ribosylaminoformimino)-1-(5-phosphoribosyl)-imidazole-4-carboxamide (R04037, EC 3.5.4.19). Catalysed by phosphoribosyl-AMP cyclohydrolase / phosphoribosyl-ATP pyrophosphohydrolase: EYQ97_09550.
Step 4: 5-(5-Phospho-D-ribosylaminoformimino)-1-(5-phosphoribosyl)-imidazole-4-carboxamide <=> N-(5'-Phospho-D-1'-ribulosylformimino)-5-amino-1-(5''-phospho-D-ribosyl)-4-imidazolecarboxamide (R04640, EC 5.3.1.16). Catalysed by phosphoribosylformimino-5-aminoimidazole carboxamide ribotide isomerase: hisA (EYQ97_01430).
Step 5: N-(5'-Phospho-D-1'-ribulosylformimino)-5-amino-1-(5''-phospho-D-ribosyl)-4-imidazolecarboxamide => D-erythro-1-(Imidazol-4-yl)glycerol 3-phosphate. N-(5'-Phospho-D-1'-ribulosylformimino)-5-amino-1-(5''-phospho-D-ribosyl)-4-imidazolecarboxamide + L-Glutamine <=> D-erythro-1-(Imidazol-4-yl)glycerol 3-phosphate + 1-(5'-Phosphoribosyl)-5-amino-4-imidazolecarboxamide + L-Glutamate (R04558, EC 4.3.2.10). Catalysed by imidazole glycerol-phosphate synthase subunit HisF: hisF (EYQ97_06200); imidazole glycerol-phosphate synthase subunit HisH: hisH (EYQ97_06195).
Step 6: D-erythro-1-(Imidazol-4-yl)glycerol 3-phosphate => 3-(Imidazol-4-yl)-2-oxopropyl phosphate. D-erythro-1-(Imidazol-4-yl)glycerol 3-phosphate <=> 3-(Imidazol-4-yl)-2-oxopropyl phosphate + H2O (R03457, EC 4.2.1.19). Catalysed by imidazoleglycerol-phosphate dehydratase: hisB (EYQ97_09555).
Step 7: 3-(Imidazol-4-yl)-2-oxopropyl phosphate <=> L-Histidinol phosphate. L-Histidinol phosphate + 2-Oxoglutarate <=> 3-(Imidazol-4-yl)-2-oxopropyl phosphate + L-Glutamate (R03243, EC 2.6.1.9). Catalysed by histidinol-phosphate aminotransferase: EYQ97_04560.
Step 8: L-Histidinol phosphate => L-Histidinol. L-Histidinol phosphate + H2O <=> L-Histidinol + Orthophosphate (R03013, EC 3.1.3.15). Catalysed by histidinol-phosphatase (PHP family): EYQ97_10690.
Step 9: L-Histidinol => L-Histidinal. L-Histidinol + NAD+ <=> L-Histidinal + NADH + H+ (R03012, EC 1.1.1.23). Catalysed by histidinol dehydrogenase: hisD (EYQ97_09560).
Step 10: L-Histidinal => L-Histidine. L-Histidinal + H2O + NAD+ <=> L-Histidine + NADH + H+ (R01163, EC 1.1.1.23). Catalysed by histidinol dehydrogenase: hisD.

## Further reactions
* Imidazole-4-acetaldehyde => Imidazole-4-acetate. Imidazole-4-acetaldehyde + NAD+ + H2O <=> Imidazole-4-acetate + NADH + H+ (R04065, EC 1.2.1.3). Catalysed by aldehyde dehydrogenase (NAD+): EYQ97_08690.

## Modules complete in this genome
* Histidine biosynthesis, PRPP => histidine (M00026)
